Protein biosynthesis > ribosome biogenesis > large ribosomal subunit (LSU) > LSU proteome > component RPL7a
Magnolia biondii, MapMan bin assignment (PLAZA 5.0)

Identifier: 17.1.2.1.6
Parent bin: Protein biosynthesis > ribosome biogenesis > large ribosomal subunit (LSU) > LSU proteome

Genes assigned to this bin (4):
- MBI07_g02008_MAGBIO
- MBI11_g31940_MAGBIO
- MBI16_g07041_MAGBIO
- MBI16_g35577_MAGBIO
